Transport, Inner Membrane in Vibrio metschnikovii CIP 69 14 (part 1 of 2)
Subsystem of EMBL GEMs Vibrio metschnikovii CIP 69 14, a genome-scale metabolic model of Vibrio metschnikovii CIP 69 14. It holds 171 reactions and 112 genes.
The model file names no subsystems; reactions are grouped by the subsystem or pathway that their identifiers have in BiGG, VMH, KEGG or MetaCyc, so a group may be only a fragment of its pathway.

reaction | equation | compartment | EC | gene rule | PMID
12DGR161tipp: 1,2 diacylglycerol transport via flipping (periplasm to cytoplasm, n-C16:1) | 1,2-Diacyl-sn-glycerol (dihexadec-9-enoyl, n-C16:1) [periplasm] => 1,2-Diacyl-sn-glycerol (dihexadec-9-enoyl, n-C16:1) [cytosol] | several | - | - | -
12DGR181tipp: 1,2 diacylglycerol transport via flipping (periplasm to cytoplasm, n-C18:1) | 1,2-Diacyl-sn-glycerol (dioctadec-11-enoyl, n-C18:1) [periplasm] => 1,2-Diacyl-sn-glycerol (dioctadec-11-enoyl, n-C18:1) [cytosol] | several | - | - | -
12PPDRtpp: (R)-Propane-1,2-diol facilitated transport (periplasm) | (R)-Propane-1,2-diol [periplasm] <=> (R)-Propane-1,2-diol [cytosol] | several | - | - | -
12PPDStpp: (S)-Propane-1,2-diol facilitated transport (periplasm) | (S)-Propane-1,2-diol [periplasm] <=> (S)-Propane-1,2-diol [cytosol] | several | - | - | -
14GLUCANabcpp: 1,4-alpha-D-glucan transport via ABC system (periplasm) | ATP [cytosol] + H2O [cytosol] + 1,4-alpha-D-glucan [periplasm] => 1,4-alpha-D-glucan [cytosol] + ADP [cytosol] + H+ [cytosol] + Phosphate [cytosol] | several | - | malG and malF and malE and malK | -
3_4DHBZ1t_pp: 3,4DHBZ1t LPAREN pp RPAREN | H+ [periplasm] + 3,4-Dihydroxybenzoate [periplasm] <=> H+ [cytosol] + 3,4-Dihydroxybenzoate [cytosol] | several | - | punC | -
3OXOADPt_pp: 3OXOADPt LPAREN pp RPAREN | H+ [periplasm] + 3-Oxoadipate [periplasm] <=> H+ [cytosol] + 3-Oxoadipate [cytosol] | several | - | - | -
4HOXPACt2pp: 4 hydroxyphenylacetate transport in via proton symport periplasm | H+ [periplasm] + 4-Hydroxyphenylacetate [periplasm] => H+ [cytosol] + 4-Hydroxyphenylacetate [cytosol] | several | - | DYH36_RS02015 or DYH36_RS00720 | -
ACALDtpp: Acetaldehyde reversible transport (periplasm) | Acetaldehyde [periplasm] <=> Acetaldehyde [cytosol] | several | - | none (spontaneous) | -
ACGAptspp: N-Acetyl-D-glucosamine transport via PEP:Pyr PTS  (periplasm) | Phosphoenolpyruvate [cytosol] + N-Acetyl-D-glucosamine [periplasm] => N-Acetyl-D-glucosamine 6-phosphate [cytosol] + Pyruvate [cytosol] | several | - | (DYH36_RS03775 and nagE) or (ptsG and DYH36_RS03775 and crr) or (ptsG and DYH36_RS03775 and ptsI and crr) | -
PYRt2rpp: Pyruvate reversible transport via proton symport (periplasm) | H+ [periplasm] + Pyruvate [periplasm] <=> H+ [cytosol] + Pyruvate [cytosol] | several | - | DYH36_RS11885 | -
ACMUMptspp: N-acetylmuramate transport via PEP:Pyr PTS (periplasm) | Phosphoenolpyruvate [cytosol] + N-Acetylmuramate [periplasm] => N-acetylmuramate 6-phosphate [cytosol] + Pyruvate [cytosol] | several | - | DYH36_RS03775 and ptsI and crr and murP | -
ACSERtpp: O-Acetyl-L-serine export via facilitated transport | O-Acetyl-L-serine [cytosol] => O-Acetyl-L-serine [periplasm] | several | - | DYH36_RS13505 or WP_040904860.1 | -
ACt2rpp: Acetate reversible transport via proton symport (periplasm) | Acetate [periplasm] + H+ [periplasm] <=> Acetate [cytosol] + H+ [cytosol] | several | - | DYH36_RS11885 | -
ACt4pp: Na+/Acetate symport (periplasm) | Acetate [periplasm] + Sodium [periplasm] <=> Acetate [cytosol] + Sodium [cytosol] | several | - | DYH36_RS11885 or DYH36_RS13375 | -
ADEt2rpp: Adenine transport via proton symport (reversible) (periplasm) | Adenine [periplasm] + H+ [periplasm] <=> Adenine [cytosol] + H+ [cytosol] | several | - | DYH36_RS11925 or DYH36_RS09695 | -
ALAALAabcpp: D-alanyl-D-alanine (DalaDala) transport via ABC system (periplasm) | ATP [cytosol] + H2O [cytosol] + D-Alanyl-D-alanine [periplasm] => ADP [cytosol] + D-Alanyl-D-alanine [cytosol] + H+ [cytosol] + Phosphate [cytosol] | several | - | (sapC and DYH36_RS07035 and DYH36_RS15975 and sapA and DYH36_RS15970) or (sapC and DYH36_RS15980 and DYH36_RS15975 and sapA and DYH36_RS15970) | -
ALAt4pp: L-alanine transport in via sodium symport (periplasm) | L-Alanine [periplasm] + Sodium [periplasm] => L-Alanine [cytosol] + Sodium [cytosol] | several | - | DYH36_RS02650 | -
ALLTNt2rpp: Allantoin transport in via proton symport (periplasm) | Allantoin [periplasm] + H+ [periplasm] <=> Allantoin [cytosol] + H+ [cytosol] | several | - | - | -
ARBTptspp: Arbutin transport via PEP:Pyr PTS (periplasm) | Phosphoenolpyruvate [cytosol] + Arbutin [periplasm] => Arbutin 6-phosphate [cytosol] + Pyruvate [cytosol] | several | - | - | -
ASCBptspp: L-ascorbate transport via PEP:Pyr PTS (periplasm) | Phosphoenolpyruvate [cytosol] + L-Ascorbate [periplasm] => L-ascorbate-6-phosphate [cytosol] + Pyruvate [cytosol] | several | - | DYH36_RS04520 and DYH36_RS03775 and ptsI and DYH36_RS14535 and DYH36_RS14530 | -
ASO3t4pp: Arsenite transporter via sodium antiport (periplasm) | Arsenite [cytosol] + Sodium [periplasm] => Sodium [cytosol] + Arsenite [periplasm] | several | - | arsB | -
ASPt2_3pp: L-asparate transport via proton symport (3 H) (periplasm) | L-Aspartate [periplasm] + 3 H+ [periplasm] => L-Aspartate [cytosol] + 3 H+ [cytosol] | several | - | DYH36_RS16180 | -
ASPt2pp: L-aspartate transport in via proton symport (periplasm) | L-Aspartate [periplasm] + H+ [periplasm] => L-Aspartate [cytosol] + H+ [cytosol] | several | - | DYH36_RS04030 | -
BUTt2rpp: Butyrate transport via proton symport, reversible (periplasm) | Butyrate (n-C4:0) [periplasm] + H+ [periplasm] <=> Butyrate (n-C4:0) [cytosol] + H+ [cytosol] | several | - | DYH36_RS11885 | -
BUTt4pp: Butyrate transport via sodium symport (periplasm) | Butyrate (n-C4:0) [periplasm] + Sodium [periplasm] => Butyrate (n-C4:0) [cytosol] + Sodium [cytosol] | several | - | DYH36_RS11885 | -
CGLYabcpp: L-Cysteinylglycine (Cys-Gly) transport via ABC system (periplasm) | ATP [cytosol] + H2O [cytosol] + Cys-Gly [periplasm] => ADP [cytosol] + Cys-Gly [cytosol] + H+ [cytosol] + Phosphate [cytosol] | several | - | (sapC and DYH36_RS07035 and DYH36_RS15975 and sapA and DYH36_RS15970) or (sapC and DYH36_RS15980 and DYH36_RS15975 and sapA and DYH36_RS15970) | -
CHLt2pp: Choline transport via proton symport (periplasm) | Choline [periplasm] + H+ [periplasm] => Choline [cytosol] + H+ [cytosol] | several | - | DYH36_RS02060 or DYH36_RS04890 | -
CHTBSptspp: Chitobiose transport via PEP:Pyr PTS (periplasm) | Phosphoenolpyruvate [cytosol] + N,N'-diacetylchitobiose [periplasm] => Diacetylchitobiose-6-phosphate [cytosol] + Pyruvate [cytosol] | several | - | ptsI | -
CO2tpp: CO2 transporter via diffusion (periplasm) | CO2 [periplasm] <=> CO2 [cytosol] | several | - | none (spontaneous) | -
CYSabc2pp: L-cysteine export via ABC system (cytoplasm to periplasm) | ATP [cytosol] + L-Cysteine [cytosol] + H2O [cytosol] => ADP [cytosol] + H+ [cytosol] + Phosphate [cytosol] + L-Cysteine [periplasm] | several | 3.6.3.21 | cydD and cydC | -
CYStpp: L-cysteine export via facilitated transport | L-Cysteine [cytosol] => L-Cysteine [periplasm] | several | - | DYH36_RS13505 or WP_040904860.1 | -
DDGLCNt2rpp: 2-dehydro-3-deoxy-D-gluconate transport via proton symport, reversible (periplasm) | 2-Dehydro-3-deoxy-D-gluconate [periplasm] + H+ [periplasm] <=> 2-Dehydro-3-deoxy-D-gluconate [cytosol] + H+ [cytosol] | several | - | - | -
D_LACt2pp: D-lactate transport via proton symport (periplasm) | H+ [periplasm] + D-Lactate [periplasm] <=> H+ [cytosol] + D-Lactate [cytosol] | several | - | DYH36_RS16540 | -
ETOHtrpp: Ethanol reversible transport via diffusion (periplasm) | Ethanol [periplasm] <=> Ethanol [cytosol] | several | - | none (spontaneous) | -
F6Pt6_2pp: Fructose-6-phosphate transport via phosphate antiport (periplasm) | 2 Phosphate [cytosol] + D-Fructose 6-phosphate [periplasm] => D-Fructose 6-phosphate [cytosol] + 2 Phosphate [periplasm] | several | - | uhpT | -
FALDtpp: Formaldehyde transport via diffusion (periplasm) | Formaldehyde [periplasm] <=> Formaldehyde [cytosol] | several | - | none (spontaneous) | -
FE2Gabcpp: Iron (II) transport via ABC system (GTP) (periplasm) | GTP [cytosol] + H2O [cytosol] + Fe2+ [periplasm] => Fe2+ [cytosol] + GDP [cytosol] + H+ [cytosol] + Phosphate [cytosol] | several | - | ychF | -
FE3Gabcpp: Iron (III) transport via ABC system (GTP) (periplasm) | GTP [cytosol] + H2O [cytosol] + Fe3+ [periplasm] => Fe3+ [cytosol] + GDP [cytosol] + H+ [cytosol] + Phosphate [cytosol] | several | - | ychF | -
FEENTERtpp: Enterochelin transport (secretion) | Enterochelin [cytosol] + H+ [periplasm] => H+ [cytosol] + Enterochelin [periplasm] | several | - | entS | -
FOAMtrpp: Formamide transport | Formamide [cytosol] <=> Formamide [periplasm] | several | - | - | -
FUMt2_3pp: Fumarate transport via proton symport (3 H) (periplasm) | Fumarate [periplasm] + 3 H+ [periplasm] => Fumarate [cytosol] + 3 H+ [cytosol] | several | - | DYH36_RS16180 or dcuC | -
SUCFUMtpp: Succinate:fumarate antiporter (periplasm) | Succinate [cytosol] + Fumarate [periplasm] <=> Fumarate [cytosol] + Succinate [periplasm] | several | - | DYH36_RS16180 or dcuC | -
SUCCt2_3pp: Succintate transport via proton symport (3 H) (periplasm) | 3 H+ [periplasm] + Succinate [periplasm] => 3 H+ [cytosol] + Succinate [cytosol] | several | - | DYH36_RS16180 | -
G3PCabcpp: Sn-glycerol-3-phosphocholine transport via ABC system (periplasm) | ATP [cytosol] + H2O [cytosol] + Sn-Glycero-3-phosphocholine [periplasm] => ADP [cytosol] + Sn-Glycero-3-phosphocholine [cytosol] + H+ [cytosol] + Phosphate [cytosol] | several | - | ugpC and ugpE and DYH36_RS06445 and DYH36_RS06440 | -
G3PEabcpp: Sn-glycerol-3-phosphoethanolamine transport via ABC system (periplasm) | ATP [cytosol] + H2O [cytosol] + Sn-Glycero-3-phosphoethanolamine [periplasm] => ADP [cytosol] + Sn-Glycero-3-phosphoethanolamine [cytosol] + H+ [cytosol] + Phosphate [cytosol] | several | - | ugpC and ugpE and DYH36_RS06445 and DYH36_RS06440 | -
G3PGabcpp: Sn-glycerol-3-phosphoglycerol transport via ABC system (periplasm) | ATP [cytosol] + H2O [cytosol] + Glycerophosphoglycerol [periplasm] => ADP [cytosol] + Glycerophosphoglycerol [cytosol] + H+ [cytosol] + Phosphate [cytosol] | several | - | ugpC and ugpE and DYH36_RS06445 and DYH36_RS06440 | -
G3PIabcpp: Sn-glycerol-3-phosphoethanolamine transport via ABC system (periplasm) | ATP [cytosol] + H2O [cytosol] + Sn-Glycero-3-phospho-1-inositol [periplasm] => ADP [cytosol] + Sn-Glycero-3-phospho-1-inositol [cytosol] + H+ [cytosol] + Phosphate [cytosol] | several | - | ugpC and ugpE and DYH36_RS06445 and DYH36_RS06440 | -
G3PSabcpp: Sn-glycerol-3-phosphoserine transport via ABC system (periplasm) | ATP [cytosol] + H2O [cytosol] + Glycerophosphoserine [periplasm] => ADP [cytosol] + Glycerophosphoserine [cytosol] + H+ [cytosol] + Phosphate [cytosol] | several | - | ugpC and ugpE and DYH36_RS06445 and DYH36_RS06440 | -
G6Pt6_2pp: Glucose-6-phosphate transport via phosphate antiport (periplasm) | 2 Phosphate [cytosol] + D-Glucose 6-phosphate [periplasm] => D-Glucose 6-phosphate [cytosol] + 2 Phosphate [periplasm] | several | - | uhpT | -
GALTptspp: Galactitol transport via PEP:Pyr PTS (periplasm) | Phosphoenolpyruvate [cytosol] + Galactitol [periplasm] => Galactitol 1-phosphate [cytosol] + Pyruvate [cytosol] | several | - | - | -
GAM6Pt6_2pp: D-Glucosamine 6-phosphate transport via phosphate antiport (periplasm) | 2 Phosphate [cytosol] + D-Glucosamine 6-phosphate [periplasm] => D-Glucosamine 6-phosphate [cytosol] + 2 Phosphate [periplasm] | several | - | uhpT | -
GLCNt2rpp: D-gluconate transport via proton symport, reversible (periplasm) | D-Gluconate [periplasm] + H+ [periplasm] <=> D-Gluconate [cytosol] + H+ [cytosol] | several | - | DYH36_RS11945 | -
GLCptspp: D-glucose transport via PEP:Pyr PTS (periplasm) | Phosphoenolpyruvate [cytosol] + D-Glucose [periplasm] => D-Glucose 6-phosphate [cytosol] + Pyruvate [cytosol] | several | - | (DYH36_RS03775 and crr) or (ptsG and DYH36_RS03775 and crr) or (DYH36_RS17545 and DYH36_RS03775 and ptsI and crr) or (ptsG and DYH36_RS03775 and ptsI and crr) | -
GLCt2pp: D-glucose transport in via proton symport (periplasm) | D-Glucose [periplasm] + H+ [periplasm] => D-Glucose [cytosol] + H+ [cytosol] | several | - | punC | -
GLUt2rpp: L-glutamate transport via proton symport, reversible (periplasm) | L-Glutamate [periplasm] + H+ [periplasm] <=> L-Glutamate [cytosol] + H+ [cytosol] | several | - | DYH36_RS04030 | -
GLUt4pp: Na+/glutamate symport (periplasm) | L-Glutamate [periplasm] + Sodium [periplasm] => L-Glutamate [cytosol] + Sodium [cytosol] | several | - | gltS or gltS | -
GLYALDtpp: Glyceraldehyde facilitated diffusion (periplasm) | D-Glyceraldehyde [periplasm] <=> D-Glyceraldehyde [cytosol] | several | - | DYH36_RS13730 | -
GLYBabcpp: Glycine betaine transport via ABC system (periplasm) | ATP [cytosol] + H2O [cytosol] + Glycine betaine [periplasm] => ADP [cytosol] + Glycine betaine [cytosol] + H+ [cytosol] + Phosphate [cytosol] | several | - | choV and choW and DYH36_RS12605 | -
GLYBt2pp: Glycine betaine transport via proton symport (periplasm) | Glycine betaine [periplasm] + H+ [periplasm] => Glycine betaine [cytosol] + H+ [cytosol] | several | - | DYH36_RS04890 | -
GLYC2Pabcpp: Sn-Glycerol 2-phosphate transport via ABC system (periplasm) | ATP [cytosol] + H2O [cytosol] + Glycerol 2-phosphate [periplasm] => ADP [cytosol] + Glycerol 2-phosphate [cytosol] + H+ [cytosol] + Phosphate [cytosol] | several | - | ugpC and ugpE and DYH36_RS06445 and DYH36_RS06440 | -
GLYC3Pabcpp: Sn-Glycerol 3-phosphate transport via ABC system (periplasm) | ATP [cytosol] + H2O [cytosol] + Glycerol 3-phosphate [periplasm] => ADP [cytosol] + Glycerol 3-phosphate [cytosol] + H+ [cytosol] + Phosphate [cytosol] | several | 3.6.3.20 | ugpC and ugpE and DYH36_RS06445 and DYH36_RS06440 | -
GLYC3Pt6pp: Glycerol-3-phosphate : phosphate antiporter (periplasm) | Phosphate [cytosol] + Glycerol 3-phosphate [periplasm] => Glycerol 3-phosphate [cytosol] + Phosphate [periplasm] | several | - | glpT | -
GLYCLTt2rpp: Glycolate transport via proton symport, reversible (periplasm) | Glycolate [periplasm] + H+ [periplasm] <=> Glycolate [cytosol] + H+ [cytosol] | several | - | DYH36_RS16540 | -
GLYCLTt4pp: Glycolate transport via sodium symport (periplasm) | Glycolate [periplasm] + Sodium [periplasm] => Glycolate [cytosol] + Sodium [cytosol] | several | - | DYH36_RS13375 | -
GLYCtpp: Glycerol transport via channel (periplasm) | Glycerol [cytosol] <=> Glycerol [periplasm] | several | - | DYH36_RS13730 (can also be spontaneous) | -
GLYt2pp: Glycine transport in via proton symport (periplasm) | Glycine [periplasm] + H+ [periplasm] => Glycine [cytosol] + H+ [cytosol] | several | - | DYH36_RS04890 | -
GLYt4pp: Glycine transport in via sodium symport (periplasm) | Glycine [periplasm] + Sodium [periplasm] => Glycine [cytosol] + Sodium [cytosol] | several | - | DYH36_RS02650 | -
GUAt2pp: Guanine transport in via proton symport (periplasm) | Guanine [periplasm] + H+ [periplasm] => Guanine [cytosol] + H+ [cytosol] | several | - | DYH36_RS11925 | -
H2Otpp: H2O transport via diffusion (periplasm) | H2O [periplasm] <=> H2O [cytosol] | several | - | none (spontaneous) | -
H2St1pp: H2s transport (periplasm) | Hydrogen sulfide [cytosol] => Hydrogen sulfide [periplasm] | several | - | none (spontaneous) | -
H2tpp: Hydrogen transport diffusion (periplasm) | H2 [periplasm] <=> H2 [cytosol] | several | - | none (spontaneous) | -
HOMt2pp: L-homoserineserine efflux via proton symport | L-Homoserine [cytosol] + H+ [periplasm] => H+ [cytosol] + L-Homoserine [periplasm] | several | - | DYH36_RS03365 or WP_083797773.1 | -
ILEt2rpp: L-isoleucine reversible transport via proton symport (periplasm) | H+ [periplasm] + L-Isoleucine [periplasm] <=> H+ [cytosol] + L-Isoleucine [cytosol] | several | - | brnQ | -
INOSTt4pp: Na+/myo-inositol symporter (periplasm) | Myo-Inositol [periplasm] + Sodium [periplasm] => Myo-Inositol [cytosol] + Sodium [cytosol] | several | - | DYH36_RS14675 | -
K2L4Aabcpp: KDO(2)-lipid IV A transport via ABC system (periplasm) | ATP [cytosol] + H2O [cytosol] + KDO(2)-lipid IV(A) [cytosol] => ADP [cytosol] + H+ [cytosol] + Phosphate [cytosol] + KDO(2)-lipid IV(A) [periplasm] | several | - | msbA or DYH36_RS13040 | -
LALADGLUtpp: L-alanyl-D-glutamate transport in via proton symport (periplasm) | L-alanine-D-glutamate [periplasm] + H+ [periplasm] => L-alanine-D-glutamate [cytosol] + H+ [cytosol] | several | - | dtpA | -
LALALGLUtpp: L-alanyl-L-glutamate transport in via proton symport (periplasm) | L-alanine-L-glutamate [periplasm] + H+ [periplasm] => L-alanine-L-glutamate [cytosol] + H+ [cytosol] | several | - | dtpA | -
LCTSt3ipp: Lactose transport via proton aniport (periplasm) | Lactose [cytosol] + H+ [periplasm] => H+ [cytosol] + Lactose [periplasm] | several | - | DYH36_RS16440 | -
LEUt2rpp: L-leucine reversible transport via proton symport (periplasm) | H+ [periplasm] + L-Leucine [periplasm] <=> H+ [cytosol] + L-Leucine [cytosol] | several | - | brnQ | -
LIPOt2pp: Lipoate transport via proton symport (periplasm) | H+ [periplasm] + Lipoate [periplasm] => H+ [cytosol] + Lipoate [cytosol] | several | - | - | -
L_LACt2rpp: L-lactate reversible transport via proton symport (periplasm) | H+ [periplasm] + L-Lactate [periplasm] <=> H+ [cytosol] + L-Lactate [cytosol] | several | - | DYH36_RS16540 | -
MALt2_3pp: Malate transport via proton symport (3 H) (periplasm) | 3 H+ [periplasm] + L-Malate [periplasm] => 3 H+ [cytosol] + L-Malate [cytosol] | several | - | DYH36_RS16180 | -
MALTabcpp: Maltose transport via ABC system (periplasm) | ATP [cytosol] + H2O [cytosol] + Maltose [periplasm] => ADP [cytosol] + H+ [cytosol] + Maltose [cytosol] + Phosphate [cytosol] | several | 3.6.3.19 | malG and malF and malE and malK | -
MALTHXabcpp: Maltohexaose transport via ABC system (periplasm) | ATP [cytosol] + H2O [cytosol] + Maltohexaose [periplasm] => ADP [cytosol] + H+ [cytosol] + Maltohexaose [cytosol] + Phosphate [cytosol] | several | - | malG and malF and malE and malK | -
MALTPTabcpp: Maltopentaose transport via ABC system (periplasm) | ATP [cytosol] + H2O [cytosol] + Maltopentaose [periplasm] => ADP [cytosol] + H+ [cytosol] + Maltopentaose [cytosol] + Phosphate [cytosol] | several | - | malG and malF and malE and malK | -
MALTTRabcpp: Maltotriose transport via ABC system (periplasm) | ATP [cytosol] + H2O [cytosol] + Maltotriose [periplasm] => ADP [cytosol] + H+ [cytosol] + Maltotriose [cytosol] + Phosphate [cytosol] | several | 3.6.3 | malG and malF and malE and malK | -
MALTTTRabcpp: Maltotetraose transport via ABC system (periplasm) | ATP [cytosol] + H2O [cytosol] + Maltotetraose [periplasm] => ADP [cytosol] + H+ [cytosol] + Maltotetraose [cytosol] + Phosphate [cytosol] | several | 3.6.3 | malG and malF and malE and malK | -
MAN6Pt6_2pp: Mannose-6-phosphate transport via phosphate antiport (periplasm) | 2 Phosphate [cytosol] + D-Mannose 6-phosphate [periplasm] => D-Mannose 6-phosphate [cytosol] + 2 Phosphate [periplasm] | several | - | uhpT | -
MEOHtrpp: Methanol reversible transport via diffusion (periplasm) | Methanol [periplasm] <=> Methanol [cytosol] | several | - | none (spontaneous) | -
METabcpp: L-methionine transport via ABC system (periplasm) | ATP [cytosol] + H2O [cytosol] + L-Methionine [periplasm] => ADP [cytosol] + H+ [cytosol] + L-Methionine [cytosol] + Phosphate [cytosol] | several | - | (DYH36_RS03600 and metN) or (DYH36_RS03600 and DYH36_RS03595 and metN) | -
MNLptspp: Mannitol transport via PEP:Pyr PTS (periplasm) | Phosphoenolpyruvate [cytosol] + D-Mannitol [periplasm] => D-Mannitol 1-phosphate [cytosol] + Pyruvate [cytosol] | several | - | (DYH36_RS03775 and DYH36_RS16930) or (DYH36_RS03775 and ptsI and DYH36_RS16930) | -
N2trpp: Nitrogen exchange, diffusion (periplasm) | Nitrogen [periplasm] <=> Nitrogen [cytosol] | several | - | - | -
NACtpp: Nicotinic acid uptake (periplasm) | Nicotinate [periplasm] => Nicotinate [cytosol] | several | - | - | -
NMNPtpp: NMN permease (periplasm) | NMN [periplasm] => NMN [cytosol] | several | - | pnuC | -